L-proline degradation

Organism: Spirodela polyrhiza
Source: SpirodelaCyc enzyme list, placed on PMN pathways by enzyme name (computationally predicted pathway/genome database)

Identifier: PROUT-PWY
Synonyms: L-proline utilization
Pathway class: L-proline Degradation
Evidence in the reference record: experimental

Summary (from the reference record of this pathway):
Like in other organisms, proline degradation in plants is catalyzed by sequential actions of two enzymes, proline dehydrogenase 1 and 1-pyrroline-5-carboxylate dehydrogenase. The cofactor of the former is unknown, whereas 1-pyrroline-5-carboxylate dehydrogenase uses both NAD+ and NADP+ as a cofactor, with a preference for NAD+. Both enzymes are localized in the mitochondria [PMID 12223682].

Reactions in order:
1. an electron-transfer quinone + L-proline [in] => an electron-transfer quinol + H+ [in] + (S)-1-pyrroline-5-carboxylate [in] (EC 1.5.5.2; RXN-14903; location: inner membrane (sensu Gram-negative Bacteria))
   enzyme: proline dehydrogenase, encoded by SPIPO0G0158700
2. H+ + H2O + (S)-1-pyrroline-5-carboxylate <=> L-glutamate 5-semialdehyde (SPONTPRO-RXN; spontaneous)
3. L-glutamate 5-semialdehyde + H2O + NAD+ => L-glutamate + NADH + 2 H+ (EC 1.2.1.88; RXN-14116)
   enzyme: 1-pyrroline-5-carboxylate dehydrogenase, encoded by SPIPO21G0019900, SPIPO6G0074800

Genes (3): SPIPO0G0158700, SPIPO21G0019900, SPIPO6G0074800
